A KEGG organism pathway
Organism: Streptomyces xanthii (Prokaryotes > Bacteria > Actinomycetota > Streptomyces)
Derived from the reference map by orthology, which does not show that the pathway is active here.

Reactions:
- L-Tryptophan => L-Formylkynurenine. L-Tryptophan + Oxygen <=> L-Formylkynurenine (R00678, EC 1.13.11.11). Catalysed by tryptophan 2,3-dioxygenase: IAG42_18815.
- 3-Hydroxy-L-kynurenine => 3-Hydroxyanthranilate. 3-Hydroxy-L-kynurenine + H2O <=> 3-Hydroxyanthranilate + L-Alanine (R02668, EC 3.7.1.3). Catalysed by kynureninase: kynU (IAG42_18820).
- 2-Aminophenol => 2-Aminophenoxazin-3-one. 4 2-Aminophenol + 3 Oxygen <=> 2 2-Aminophenoxazin-3-one + 6 H2O (R00074, EC 1.10.3.4). Catalysed by o-aminophenol oxidase: IAG42_07900.
- 3-Hydroxyanthranilate => Cinnavalininate. 2 3-Hydroxyanthranilate + 4 Oxygen <=> Cinnavalininate + 2 Superoxide + 2 Hydrogen peroxide + 2 H+ (R02670, EC 1.11.1.21, 1.11.1.6). Catalysed by catalase: IAG42_00450, IAG42_07035; catalase-peroxidase: katG (IAG42_11720).
- Indole-3-acetaldehyde => Indole-3-acetate. Indole-3-acetaldehyde + NAD+ + H2O <=> Indole-3-acetate + NADH + H+ (R02678, EC 1.2.1.3). Catalysed by aldehyde dehydrogenase (NAD+): IAG42_19505, IAG42_24980, IAG42_28415, IAG42_03465, IAG42_13135.
- (Indol-3-yl)acetamide => Indole-3-acetate. (Indol-3-yl)acetamide + H2O <=> Indole-3-acetate + Ammonia (R03096, EC 3.5.1.4). Catalysed by amidase: IAG42_34280, IAG42_35755, IAG42_02960, IAG42_04075, IAG42_05750.
- 3-Indoleacetonitrile => (Indol-3-yl)acetamide. (Indol-3-yl)acetamide <=> 3-Indoleacetonitrile + H2O (R04020, EC 4.2.1.84). Catalysed by nitrile hydratase subunit alpha: nthA (IAG42_21765).
- L-Formylkynurenine => Formylanthranilate. L-Formylkynurenine + H2O <=> Formylanthranilate + L-Alanine (R03936, EC 3.7.1.3). Catalysed by kynureninase: kynU.
- L-Kynurenine => Anthranilate. L-Kynurenine + H2O <=> Anthranilate + L-Alanine (R00987, EC 3.7.1.3). Catalysed by kynureninase: kynU.
- 3-Hydroxykynurenamine => 4,8-Dihydroxyquinoline. 3-Hydroxykynurenamine + Oxygen <=> 4,8-Dihydroxyquinoline + Ammonia + Hydrogen peroxide (R04907, EC 1.4.3.4). Catalysed by monoamine oxidase: IAG42_33165, IAG42_02985.
- 2-Oxoadipate => Glutaryl-CoA. 2-Oxoadipate + CoA + NAD+ <=> Glutaryl-CoA + CO2 + NADH + H+ (R01933, EC 1.2.1.-). Catalysed by dihydrolipoyl dehydrogenase: lpdA (IAG42_25740), lpdA (IAG42_04755).
- Glutaryl-CoA => Crotonoyl-CoA. Glutaryl-CoA + Electron-transferring flavoprotein <=> Crotonoyl-CoA + Reduced electron-transferring flavoprotein + CO2 (R02488, EC 1.3.8.6). Catalysed by glutaryl-CoA dehydrogenase: IAG42_25070.
- Crotonoyl-CoA => (S)-3-Hydroxybutanoyl-CoA. (S)-3-Hydroxybutanoyl-CoA <=> Crotonoyl-CoA + H2O (R03026, EC 4.2.1.17). Catalysed by enoyl-CoA hydratase: IAG42_10565; 3-hydroxyacyl-CoA dehydrogenase / enoyl-CoA hydratase / 3-hydroxybutyryl-CoA epimerase: IAG42_05495.
- (S)-3-Hydroxybutanoyl-CoA => Acetoacetyl-CoA. (S)-3-Hydroxybutanoyl-CoA + NAD+ <=> Acetoacetyl-CoA + NADH + H+ (R01975, EC 1.1.1.35). Catalysed by 3-hydroxyacyl-CoA dehydrogenase / enoyl-CoA hydratase / 3-hydroxybutyryl-CoA epimerase: IAG42_05495.
- Acetoacetyl-CoA => Acetyl-CoA. 2 Acetyl-CoA <=> CoA + Acetoacetyl-CoA (R00238, EC 2.3.1.9). Catalysed by acetyl-CoA C-acetyltransferase: IAG42_20940, IAG42_24925, IAG42_26570, IAG42_32550, IAG42_05500, IAG42_10905, IAG42_14870.
- 5-Hydroxykynurenamine => 4,6-Dihydroxyquinoline. 5-Hydroxykynurenamine + H2O + Oxygen <=> 4,6-Dihydroxyquinoline + Ammonia + Hydrogen peroxide + H2O (R04908, EC 1.4.3.4). Catalysed by monoamine oxidase: IAG42_33165, IAG42_02985.
- Serotonin => 5-Hydroxyindoleacetaldehyde. Serotonin + H2O + Oxygen <=> 5-Hydroxyindoleacetaldehyde + Ammonia + Hydrogen peroxide (R02908, EC 1.4.3.4). Catalysed by monoamine oxidase: IAG42_33165, IAG42_02985.
- 5-Hydroxyindoleacetaldehyde => 5-Hydroxyindoleacetate. 5-Hydroxyindoleacetaldehyde + NAD+ + H2O <=> 5-Hydroxyindoleacetate + H+ + NADH (R04903, EC 1.2.1.3). Catalysed by aldehyde dehydrogenase (NAD+): IAG42_19505, IAG42_24980, IAG42_28415, IAG42_03465, IAG42_13135.
- Tryptamine => Indole-3-acetaldehyde. Tryptamine + H2O + Oxygen <=> Indole-3-acetaldehyde + Ammonia + Hydrogen peroxide (R02173, EC 1.4.3.4). Catalysed by monoamine oxidase: IAG42_33165, IAG42_02985.

The pathway described above: Tryptophan metabolism - Streptomyces xanthii
KEGG pathway sxn00380
Class: Metabolism > Amino acid metabolism
